Organism: Brassica napus
Source: MapMan bin assignment (PLAZA 5.0)

Genes assigned to this bin (7):
A07p26920, A09p61060, C05p23900, C06p29600, C06p32880, C06p32890, C08p44650

MapMan bin: Vesicle trafficking > post-Golgi trafficking > vesicle tethering > RAB5-RAB7-dependent pathway > MON1-CCZ1 RAB7 nucleotide exchange factor complex > component CCZ1
Identifier: 22.3.4.5.5.2
Parent bin: Vesicle trafficking > post-Golgi trafficking > vesicle tethering > RAB5-RAB7-dependent pathway > MON1-CCZ1 RAB7 nucleotide exchange factor complex
